AMP biosynthesis via de novo pathway in Oikopleura dioica

Class: Purine metabolism. Proteins placed by automatic annotation (unreviewed entries).

Sub-pathway: AMP from IMP
Step 1 of 2: adenylosuccinate synthase (EC 6.3.4.4). Genes: GSOID_T00013656001 (E4WYW3)
  IMP + L-aspartate + GTP = N(6)-(1,2-dicarboxyethyl)-AMP + GDP + phosphate + 2 H(+) [RHEA:15753]
